One subsystem of EMBL GEMs Lactobacillus senmaizukei DSM 21775 NBRC 103853, a genome-scale metabolic model of Lactobacillus senmaizukei DSM 21775 NBRC 103853: 5 reactions and 5 genes.
The model file names no subsystems; reactions are grouped by the subsystem or pathway that their identifiers have in BiGG, VMH, KEGG or MetaCyc, so a group may be only a fragment of its pathway.

1. Arabinose reductase, EC 1.1.1.2, 1.1.1.21
   L-Arabinose + H+ + NADPH ⇌ NADP+ + L Arabinitol  (cytosol)
   Genes: WP_061775815.1 or WP_061776779.1

2. Glyoxalate carboligase, EC 4.1.1.47
   2 Glyoxylate + H+ → CO2 + 2 Hydroxy 3 oxopropanoate  (cytosol)

3. 2 hydroxy 3 oxopropionate reductase  NAD, EC 1.1.1, 1.1.1.60
   (R)-Glycerate + NAD+ ⇌ H+ + NADH + 2 Hydroxy 3 oxopropanoate  (cytosol)
   Genes: WP_061776969.1

4. Gluconokinase, EC 2.7.1.12
   ATP + D Gluconate → 6-Phospho-D-gluconate + ADP + H+  (cytosol)
   Genes: WP_061776066.1

5. B phosphoglucomutase, EC 5.4.2.6
   Beta D glucose 6 phosphate ⇌ Beta D Glucose 1 phosphate  (cytosol)
   Genes: WP_061776526.1

Subsystem: Carbohydrates and related molecules